One subsystem of AGORA2 Turicimonas muris YL45, a genome-scale metabolic model of Turicimonas muris YL45, version 2.01: 10 reactions and 8 genes.

reaction | equation | compartment | EC | gene rule | PMID
acyl-carrier protein synthase | apoprotein + CoA => acyl carrier protein + H+ + adenosine 3,5-bismonophosphate(4-) | cytosol | 2.7.8.7 | ADH67_RS03165 | -
3-methyl-2-oxobutanoate hydroxymethyltransferase | 3-methyl-2-oxobutanoate + H2O + 5,10-Methylenetetrahydrofolate => 2-Dehydropantoate + 5,6,7,8-Tetrahydrofolate | cytosol | 2.1.2.11 | ADH67_RS11960 | -
2 dehydropantoate 2 reductase | 2-Dehydropantoate + H+ + NADPH <=> NADP+ + (R)-Pantoate | cytosol | 1.1.1.169 | ADH67_RS05615 or ADH67_RS02845 | -
pantothenate synthase | beta-alanine + ATP + (R)-Pantoate => AMP + H+ + (R)-Pantothenate + Diphosphate | cytosol | 6.3.2.1 | ADH67_RS11965 | -
Pantothenate Kinase | ATP + (R)-Pantothenate => D-4-Phosphopantothenate + ADP + H+ | cytosol | 2.7.1.33 | - | -
Phosphopantothenate-Cysteine Ligase | D-4-Phosphopantothenate + ATP + L-cysteine => N-((R)-4-Phosphopantothenoyl)-L-cysteine + AMP + H+ + Diphosphate | cytosol | 6.3.2.-, 6.3.2.5 | ADH67_RS01045 | -
Phosphopantothenoylcysteine Decarboxylase | N-((R)-4-Phosphopantothenoyl)-L-cysteine + H+ => CO2 + Pantetheine 4-phosphate | cytosol | 4.1.1.36 | ADH67_RS01045 and ADH67_RS01045 | -
Phosphopantetheine Adenylyltransferase (Ec 2.7.7.3) | ATP + H+ + Pantetheine 4-phosphate => Dephospho-CoA + Diphosphate | cytosol | - | ADH67_RS08980 | -
Dephospho Coenzyme A Kinase | ATP + Dephospho-CoA => ADP + CoA + H+ | cytosol | 2.7.1.24 | ADH67_RS07750 | -
(R)-4-Phosphopantothenate:L-Cysteine Ligase Ec:6.3.2.5 | D-4-Phosphopantothenate + CTP + L-cysteine => N-((R)-4-Phosphopantothenoyl)-L-cysteine + CMP + H+ + Diphosphate | cytosol | 6.3.2.5 | ADH67_RS01045 | -

Subsystem: CoA synthesis